RNA processing > pre-mRNA splicing > U1/U2/U4/U5-associated Sm accessory ribonucleoprotein complex > component Sm-D1
Helianthus annuus, MapMan bin assignment (PLAZA 5.0)

Identifier: 16.2.2.2
Parent bin: RNA processing > pre-mRNA splicing > U1/U2/U4/U5-associated Sm accessory ribonucleoprotein complex

Genes assigned to this bin (3):
- HanXRQChr10g0282791
- HanXRQChr04g0114581
- HanXRQChr11g0334551
